Pathway: Carotenoid biosynthesis - Castellaniella defragrans
KEGG pathway cdn00906
Organism: Castellaniella defragrans (Prokaryotes > Bacteria > Betaproteobacteria > Castellaniella)
Projected from a reference pathway through KEGG orthologs, so not all of it need apply to this organism.
Class: Metabolism > Metabolism of terpenoids and polyketides

Reactions
Geranylgeranyl diphosphate => Prephytoene diphosphate. 2 Geranylgeranyl diphosphate <=> Diphosphate + Prephytoene diphosphate (R02065, EC 2.5.1.32). Catalysed by 15-cis-phytoene synthase: BN940_12461.
Prephytoene diphosphate => 15-cis-Phytoene. Prephytoene diphosphate <=> Diphosphate + 15-cis-Phytoene (R04218, EC 2.5.1.32). Catalysed by 15-cis-phytoene synthase: BN940_12461.
Prephytoene diphosphate => 15-cis-Phytoene. Prephytoene diphosphate <=> all-trans-Phytoene + Diphosphate (R07270, EC 2.5.1.32). Catalysed by 15-cis-phytoene synthase: BN940_12461.
